Regulon: HL.SW.v1.0.G008715 targets (part 1 of 2)
Species: Humulus lupulus
Database: PlantRegMap
Method: promoter scan with the factor's binding motif, no further support

Genes with the motif in their promoter (2247):
HL.SW.v1.0.G000056, HL.SW.v1.0.G000062, HL.SW.v1.0.G000071, HL.SW.v1.0.G000088, HL.SW.v1.0.G000096, HL.SW.v1.0.G000113, HL.SW.v1.0.G000137, HL.SW.v1.0.G000151, HL.SW.v1.0.G000155, HL.SW.v1.0.G000172, HL.SW.v1.0.G000205, HL.SW.v1.0.G000234, HL.SW.v1.0.G000252, HL.SW.v1.0.G000295, HL.SW.v1.0.G000304, HL.SW.v1.0.G000349, HL.SW.v1.0.G000351, HL.SW.v1.0.G000366, HL.SW.v1.0.G000382, HL.SW.v1.0.G000431, HL.SW.v1.0.G000433, HL.SW.v1.0.G000516, HL.SW.v1.0.G000518, HL.SW.v1.0.G000519, HL.SW.v1.0.G000539,
HL.SW.v1.0.G000549, HL.SW.v1.0.G000561, HL.SW.v1.0.G000586, HL.SW.v1.0.G000587, HL.SW.v1.0.G000605, HL.SW.v1.0.G000621, HL.SW.v1.0.G000624, HL.SW.v1.0.G000641, HL.SW.v1.0.G000643, HL.SW.v1.0.G000670, HL.SW.v1.0.G000672, HL.SW.v1.0.G000678, HL.SW.v1.0.G000679, HL.SW.v1.0.G000680, HL.SW.v1.0.G000710, HL.SW.v1.0.G000715, HL.SW.v1.0.G000722, HL.SW.v1.0.G000784, HL.SW.v1.0.G000824, HL.SW.v1.0.G000835, HL.SW.v1.0.G000860, HL.SW.v1.0.G000894, HL.SW.v1.0.G000936, HL.SW.v1.0.G000972, HL.SW.v1.0.G000987,
HL.SW.v1.0.G000995, HL.SW.v1.0.G001001, HL.SW.v1.0.G001002, HL.SW.v1.0.G001004, HL.SW.v1.0.G001011, HL.SW.v1.0.G001026, HL.SW.v1.0.G001027, HL.SW.v1.0.G001072, HL.SW.v1.0.G001090, HL.SW.v1.0.G001117, HL.SW.v1.0.G001128, HL.SW.v1.0.G001204, HL.SW.v1.0.G001222, HL.SW.v1.0.G001236, HL.SW.v1.0.G001237, HL.SW.v1.0.G001298, HL.SW.v1.0.G001321, HL.SW.v1.0.G001339, HL.SW.v1.0.G001381, HL.SW.v1.0.G001393, HL.SW.v1.0.G001396, HL.SW.v1.0.G001407, HL.SW.v1.0.G001433, HL.SW.v1.0.G001436, HL.SW.v1.0.G001444,
HL.SW.v1.0.G001490, HL.SW.v1.0.G001519, HL.SW.v1.0.G001553, HL.SW.v1.0.G001572, HL.SW.v1.0.G001574, HL.SW.v1.0.G001597, HL.SW.v1.0.G001598, HL.SW.v1.0.G001608, HL.SW.v1.0.G001653, HL.SW.v1.0.G001657, HL.SW.v1.0.G001738, HL.SW.v1.0.G001758, HL.SW.v1.0.G001769, HL.SW.v1.0.G001776, HL.SW.v1.0.G001782, HL.SW.v1.0.G001797, HL.SW.v1.0.G001841, HL.SW.v1.0.G001868, HL.SW.v1.0.G001875, HL.SW.v1.0.G001881, HL.SW.v1.0.G001884, HL.SW.v1.0.G001888, HL.SW.v1.0.G001889, HL.SW.v1.0.G001899, HL.SW.v1.0.G001970,
HL.SW.v1.0.G001972, HL.SW.v1.0.G002003, HL.SW.v1.0.G002012, HL.SW.v1.0.G002147, HL.SW.v1.0.G002160, HL.SW.v1.0.G002165, HL.SW.v1.0.G002176, HL.SW.v1.0.G002185, HL.SW.v1.0.G002209, HL.SW.v1.0.G002215, HL.SW.v1.0.G002216, HL.SW.v1.0.G002218, HL.SW.v1.0.G002232, HL.SW.v1.0.G002262, HL.SW.v1.0.G002277, HL.SW.v1.0.G002316, HL.SW.v1.0.G002317, HL.SW.v1.0.G002339, HL.SW.v1.0.G002341, HL.SW.v1.0.G002352, HL.SW.v1.0.G002354, HL.SW.v1.0.G002388, HL.SW.v1.0.G002417, HL.SW.v1.0.G002426, HL.SW.v1.0.G002430,
HL.SW.v1.0.G002441, HL.SW.v1.0.G002507, HL.SW.v1.0.G002526, HL.SW.v1.0.G002533, HL.SW.v1.0.G002569, HL.SW.v1.0.G002594, HL.SW.v1.0.G002608, HL.SW.v1.0.G002609, HL.SW.v1.0.G002611, HL.SW.v1.0.G002635, HL.SW.v1.0.G002647, HL.SW.v1.0.G002685, HL.SW.v1.0.G002794, HL.SW.v1.0.G002805, HL.SW.v1.0.G002809, HL.SW.v1.0.G002811, HL.SW.v1.0.G002822, HL.SW.v1.0.G002824, HL.SW.v1.0.G002829, HL.SW.v1.0.G002840, HL.SW.v1.0.G002866, HL.SW.v1.0.G002889, HL.SW.v1.0.G002917, HL.SW.v1.0.G002930, HL.SW.v1.0.G002947,
HL.SW.v1.0.G002956, HL.SW.v1.0.G002961, HL.SW.v1.0.G002987, HL.SW.v1.0.G002988, HL.SW.v1.0.G003009, HL.SW.v1.0.G003015, HL.SW.v1.0.G003024, HL.SW.v1.0.G003062, HL.SW.v1.0.G003070, HL.SW.v1.0.G003073, HL.SW.v1.0.G003085, HL.SW.v1.0.G003117, HL.SW.v1.0.G003152, HL.SW.v1.0.G003156, HL.SW.v1.0.G003189, HL.SW.v1.0.G003191, HL.SW.v1.0.G003196, HL.SW.v1.0.G003207, HL.SW.v1.0.G003211, HL.SW.v1.0.G003254, HL.SW.v1.0.G003264, HL.SW.v1.0.G003265, HL.SW.v1.0.G003267, HL.SW.v1.0.G003280, HL.SW.v1.0.G003304,
HL.SW.v1.0.G003320, HL.SW.v1.0.G003374, HL.SW.v1.0.G003379, HL.SW.v1.0.G003412, HL.SW.v1.0.G003430, HL.SW.v1.0.G003444, HL.SW.v1.0.G003479, HL.SW.v1.0.G003519, HL.SW.v1.0.G003524, HL.SW.v1.0.G003636, HL.SW.v1.0.G003647, HL.SW.v1.0.G003685, HL.SW.v1.0.G003692, HL.SW.v1.0.G003696, HL.SW.v1.0.G003715, HL.SW.v1.0.G003722, HL.SW.v1.0.G003724, HL.SW.v1.0.G003734, HL.SW.v1.0.G003744, HL.SW.v1.0.G003758, HL.SW.v1.0.G003763, HL.SW.v1.0.G003776, HL.SW.v1.0.G003798, HL.SW.v1.0.G003885, HL.SW.v1.0.G003891,
HL.SW.v1.0.G003941, HL.SW.v1.0.G004003, HL.SW.v1.0.G004029, HL.SW.v1.0.G004032, HL.SW.v1.0.G004033, HL.SW.v1.0.G004053, HL.SW.v1.0.G004063, HL.SW.v1.0.G004104, HL.SW.v1.0.G004121, HL.SW.v1.0.G004173, HL.SW.v1.0.G004174, HL.SW.v1.0.G004175, HL.SW.v1.0.G004178, HL.SW.v1.0.G004181, HL.SW.v1.0.G004188, HL.SW.v1.0.G004210, HL.SW.v1.0.G004215, HL.SW.v1.0.G004226, HL.SW.v1.0.G004236, HL.SW.v1.0.G004252, HL.SW.v1.0.G004259, HL.SW.v1.0.G004280, HL.SW.v1.0.G004307, HL.SW.v1.0.G004338, HL.SW.v1.0.G004352,
HL.SW.v1.0.G004364, HL.SW.v1.0.G004369, HL.SW.v1.0.G004407, HL.SW.v1.0.G004413, HL.SW.v1.0.G004425, HL.SW.v1.0.G004434, HL.SW.v1.0.G004438, HL.SW.v1.0.G004456, HL.SW.v1.0.G004463, HL.SW.v1.0.G004489, HL.SW.v1.0.G004548, HL.SW.v1.0.G004555, HL.SW.v1.0.G004574, HL.SW.v1.0.G004576, HL.SW.v1.0.G004584, HL.SW.v1.0.G004585, HL.SW.v1.0.G004588, HL.SW.v1.0.G004589, HL.SW.v1.0.G004601, HL.SW.v1.0.G004613, HL.SW.v1.0.G004684, HL.SW.v1.0.G004719, HL.SW.v1.0.G004740, HL.SW.v1.0.G004741, HL.SW.v1.0.G004754,
HL.SW.v1.0.G004757, HL.SW.v1.0.G004785, HL.SW.v1.0.G004812, HL.SW.v1.0.G004816, HL.SW.v1.0.G004826, HL.SW.v1.0.G004832, HL.SW.v1.0.G004833, HL.SW.v1.0.G004834, HL.SW.v1.0.G004859, HL.SW.v1.0.G004860, HL.SW.v1.0.G004883, HL.SW.v1.0.G004884, HL.SW.v1.0.G004885, HL.SW.v1.0.G004909, HL.SW.v1.0.G004967, HL.SW.v1.0.G004969, HL.SW.v1.0.G004973, HL.SW.v1.0.G004979, HL.SW.v1.0.G004994, HL.SW.v1.0.G005010, HL.SW.v1.0.G005031, HL.SW.v1.0.G005041, HL.SW.v1.0.G005046, HL.SW.v1.0.G005054, HL.SW.v1.0.G005058,
HL.SW.v1.0.G005062, HL.SW.v1.0.G005185, HL.SW.v1.0.G005225, HL.SW.v1.0.G005228, HL.SW.v1.0.G005233, HL.SW.v1.0.G005247, HL.SW.v1.0.G005251, HL.SW.v1.0.G005285, HL.SW.v1.0.G005324, HL.SW.v1.0.G005327, HL.SW.v1.0.G005328, HL.SW.v1.0.G005395, HL.SW.v1.0.G005402, HL.SW.v1.0.G005411, HL.SW.v1.0.G005424, HL.SW.v1.0.G005443, HL.SW.v1.0.G005460, HL.SW.v1.0.G005465, HL.SW.v1.0.G005484, HL.SW.v1.0.G005492, HL.SW.v1.0.G005565, HL.SW.v1.0.G005580, HL.SW.v1.0.G005593, HL.SW.v1.0.G005599, HL.SW.v1.0.G005600,
HL.SW.v1.0.G005611, HL.SW.v1.0.G005619, HL.SW.v1.0.G005669, HL.SW.v1.0.G005694, HL.SW.v1.0.G005696, HL.SW.v1.0.G005700, HL.SW.v1.0.G005748, HL.SW.v1.0.G005758, HL.SW.v1.0.G005759, HL.SW.v1.0.G005762, HL.SW.v1.0.G005801, HL.SW.v1.0.G005803, HL.SW.v1.0.G005805, HL.SW.v1.0.G005812, HL.SW.v1.0.G005866, HL.SW.v1.0.G005919, HL.SW.v1.0.G005970, HL.SW.v1.0.G005990, HL.SW.v1.0.G006029, HL.SW.v1.0.G006030, HL.SW.v1.0.G006064, HL.SW.v1.0.G006118, HL.SW.v1.0.G006128, HL.SW.v1.0.G006129, HL.SW.v1.0.G006153,
HL.SW.v1.0.G006215, HL.SW.v1.0.G006259, HL.SW.v1.0.G006266, HL.SW.v1.0.G006270, HL.SW.v1.0.G006289, HL.SW.v1.0.G006355, HL.SW.v1.0.G006360, HL.SW.v1.0.G006422, HL.SW.v1.0.G006480, HL.SW.v1.0.G006554, HL.SW.v1.0.G006558, HL.SW.v1.0.G006597, HL.SW.v1.0.G006626, HL.SW.v1.0.G006631, HL.SW.v1.0.G006657, HL.SW.v1.0.G006671, HL.SW.v1.0.G006675, HL.SW.v1.0.G006684, HL.SW.v1.0.G006686, HL.SW.v1.0.G006687, HL.SW.v1.0.G006710, HL.SW.v1.0.G006745, HL.SW.v1.0.G006764, HL.SW.v1.0.G006776, HL.SW.v1.0.G006789,
HL.SW.v1.0.G006798, HL.SW.v1.0.G006799, HL.SW.v1.0.G006841, HL.SW.v1.0.G006847, HL.SW.v1.0.G006882, HL.SW.v1.0.G006884, HL.SW.v1.0.G006888, HL.SW.v1.0.G006901, HL.SW.v1.0.G006905, HL.SW.v1.0.G006917, HL.SW.v1.0.G006932, HL.SW.v1.0.G006938, HL.SW.v1.0.G006958, HL.SW.v1.0.G006996, HL.SW.v1.0.G007006, HL.SW.v1.0.G007025, HL.SW.v1.0.G007044, HL.SW.v1.0.G007083, HL.SW.v1.0.G007160, HL.SW.v1.0.G007202, HL.SW.v1.0.G007254, HL.SW.v1.0.G007255, HL.SW.v1.0.G007258, HL.SW.v1.0.G007268, HL.SW.v1.0.G007274,
HL.SW.v1.0.G007285, HL.SW.v1.0.G007308, HL.SW.v1.0.G007317, HL.SW.v1.0.G007363, HL.SW.v1.0.G007371, HL.SW.v1.0.G007378, HL.SW.v1.0.G007400, HL.SW.v1.0.G007408, HL.SW.v1.0.G007453, HL.SW.v1.0.G007473, HL.SW.v1.0.G007474, HL.SW.v1.0.G007476, HL.SW.v1.0.G007500, HL.SW.v1.0.G007524, HL.SW.v1.0.G007534, HL.SW.v1.0.G007562, HL.SW.v1.0.G007564, HL.SW.v1.0.G007571, HL.SW.v1.0.G007574, HL.SW.v1.0.G007590, HL.SW.v1.0.G007607, HL.SW.v1.0.G007612, HL.SW.v1.0.G007656, HL.SW.v1.0.G007675, HL.SW.v1.0.G007737,
HL.SW.v1.0.G007739, HL.SW.v1.0.G007740, HL.SW.v1.0.G007764, HL.SW.v1.0.G007809, HL.SW.v1.0.G007835, HL.SW.v1.0.G007939, HL.SW.v1.0.G007958, HL.SW.v1.0.G007962, HL.SW.v1.0.G008015, HL.SW.v1.0.G008026, HL.SW.v1.0.G008072, HL.SW.v1.0.G008079, HL.SW.v1.0.G008163, HL.SW.v1.0.G008168, HL.SW.v1.0.G008171, HL.SW.v1.0.G008222, HL.SW.v1.0.G008235, HL.SW.v1.0.G008237, HL.SW.v1.0.G008257, HL.SW.v1.0.G008266, HL.SW.v1.0.G008283, HL.SW.v1.0.G008285, HL.SW.v1.0.G008288, HL.SW.v1.0.G008403, HL.SW.v1.0.G008420,
HL.SW.v1.0.G008478, HL.SW.v1.0.G008496, HL.SW.v1.0.G008499, HL.SW.v1.0.G008512, HL.SW.v1.0.G008622, HL.SW.v1.0.G008708, HL.SW.v1.0.G008717, HL.SW.v1.0.G008739, HL.SW.v1.0.G008754, HL.SW.v1.0.G008759, HL.SW.v1.0.G008785, HL.SW.v1.0.G008788, HL.SW.v1.0.G008801, HL.SW.v1.0.G008834, HL.SW.v1.0.G008838, HL.SW.v1.0.G008839, HL.SW.v1.0.G008849, HL.SW.v1.0.G008872, HL.SW.v1.0.G008897, HL.SW.v1.0.G008954, HL.SW.v1.0.G008961, HL.SW.v1.0.G008970, HL.SW.v1.0.G008975, HL.SW.v1.0.G009011, HL.SW.v1.0.G009053,
HL.SW.v1.0.G009067, HL.SW.v1.0.G009095, HL.SW.v1.0.G009147, HL.SW.v1.0.G009150, HL.SW.v1.0.G009163, HL.SW.v1.0.G009165, HL.SW.v1.0.G009210, HL.SW.v1.0.G009223, HL.SW.v1.0.G009253, HL.SW.v1.0.G009264, HL.SW.v1.0.G009266, HL.SW.v1.0.G009285, HL.SW.v1.0.G009329, HL.SW.v1.0.G009337, HL.SW.v1.0.G009352, HL.SW.v1.0.G009356, HL.SW.v1.0.G009361, HL.SW.v1.0.G009362, HL.SW.v1.0.G009372, HL.SW.v1.0.G009398, HL.SW.v1.0.G009403, HL.SW.v1.0.G009430, HL.SW.v1.0.G009437, HL.SW.v1.0.G009457, HL.SW.v1.0.G009471,
HL.SW.v1.0.G009477, HL.SW.v1.0.G009492, HL.SW.v1.0.G009501, HL.SW.v1.0.G009538, HL.SW.v1.0.G009546, HL.SW.v1.0.G009559, HL.SW.v1.0.G009603, HL.SW.v1.0.G009618, HL.SW.v1.0.G009648, HL.SW.v1.0.G009662, HL.SW.v1.0.G009714, HL.SW.v1.0.G009717, HL.SW.v1.0.G009719, HL.SW.v1.0.G009743, HL.SW.v1.0.G009890, HL.SW.v1.0.G009902, HL.SW.v1.0.G009907, HL.SW.v1.0.G009912, HL.SW.v1.0.G009949, HL.SW.v1.0.G009999, HL.SW.v1.0.G010009, HL.SW.v1.0.G010019, HL.SW.v1.0.G010023, HL.SW.v1.0.G010036, HL.SW.v1.0.G010065,
HL.SW.v1.0.G010092, HL.SW.v1.0.G010103, HL.SW.v1.0.G010117, HL.SW.v1.0.G010125, HL.SW.v1.0.G010130, HL.SW.v1.0.G010152, HL.SW.v1.0.G010177, HL.SW.v1.0.G010232, HL.SW.v1.0.G010236, HL.SW.v1.0.G010282, HL.SW.v1.0.G010294, HL.SW.v1.0.G010301, HL.SW.v1.0.G010303, HL.SW.v1.0.G010311, HL.SW.v1.0.G010322, HL.SW.v1.0.G010337, HL.SW.v1.0.G010362, HL.SW.v1.0.G010400, HL.SW.v1.0.G010429, HL.SW.v1.0.G010432, HL.SW.v1.0.G010460, HL.SW.v1.0.G010479, HL.SW.v1.0.G010485, HL.SW.v1.0.G010486, HL.SW.v1.0.G010526,
HL.SW.v1.0.G010575, HL.SW.v1.0.G010595, HL.SW.v1.0.G010621, HL.SW.v1.0.G010659, HL.SW.v1.0.G010708, HL.SW.v1.0.G010716, HL.SW.v1.0.G010769, HL.SW.v1.0.G010790, HL.SW.v1.0.G010811, HL.SW.v1.0.G010816, HL.SW.v1.0.G010835, HL.SW.v1.0.G010871, HL.SW.v1.0.G010935, HL.SW.v1.0.G010955, HL.SW.v1.0.G010964, HL.SW.v1.0.G011048, HL.SW.v1.0.G011065, HL.SW.v1.0.G011067, HL.SW.v1.0.G011126, HL.SW.v1.0.G011127, HL.SW.v1.0.G011128, HL.SW.v1.0.G011153, HL.SW.v1.0.G011174, HL.SW.v1.0.G011192, HL.SW.v1.0.G011220,
HL.SW.v1.0.G011225, HL.SW.v1.0.G011231, HL.SW.v1.0.G011237, HL.SW.v1.0.G011270, HL.SW.v1.0.G011277, HL.SW.v1.0.G011283, HL.SW.v1.0.G011312, HL.SW.v1.0.G011398, HL.SW.v1.0.G011415, HL.SW.v1.0.G011419, HL.SW.v1.0.G011428, HL.SW.v1.0.G011445, HL.SW.v1.0.G011446, HL.SW.v1.0.G011481, HL.SW.v1.0.G011485, HL.SW.v1.0.G011486, HL.SW.v1.0.G011493, HL.SW.v1.0.G011537, HL.SW.v1.0.G011538, HL.SW.v1.0.G011554, HL.SW.v1.0.G011572, HL.SW.v1.0.G011576, HL.SW.v1.0.G011581, HL.SW.v1.0.G011589, HL.SW.v1.0.G011629,
HL.SW.v1.0.G011634, HL.SW.v1.0.G011648, HL.SW.v1.0.G011664, HL.SW.v1.0.G011726, HL.SW.v1.0.G011732, HL.SW.v1.0.G011739, HL.SW.v1.0.G011776, HL.SW.v1.0.G011808, HL.SW.v1.0.G011826, HL.SW.v1.0.G011834, HL.SW.v1.0.G011838, HL.SW.v1.0.G011852, HL.SW.v1.0.G011869, HL.SW.v1.0.G011881, HL.SW.v1.0.G011888, HL.SW.v1.0.G011894, HL.SW.v1.0.G011932, HL.SW.v1.0.G011948, HL.SW.v1.0.G011958, HL.SW.v1.0.G012015, HL.SW.v1.0.G012023, HL.SW.v1.0.G012024, HL.SW.v1.0.G012026, HL.SW.v1.0.G012031, HL.SW.v1.0.G012050,
HL.SW.v1.0.G012074, HL.SW.v1.0.G012084, HL.SW.v1.0.G012111, HL.SW.v1.0.G012118, HL.SW.v1.0.G012134, HL.SW.v1.0.G012171, HL.SW.v1.0.G012213, HL.SW.v1.0.G012222, HL.SW.v1.0.G012244, HL.SW.v1.0.G012245, HL.SW.v1.0.G012251, HL.SW.v1.0.G012262, HL.SW.v1.0.G012273, HL.SW.v1.0.G012281, HL.SW.v1.0.G012316, HL.SW.v1.0.G012318, HL.SW.v1.0.G012322, HL.SW.v1.0.G012365, HL.SW.v1.0.G012393, HL.SW.v1.0.G012433, HL.SW.v1.0.G012451, HL.SW.v1.0.G012518, HL.SW.v1.0.G012564, HL.SW.v1.0.G012598, HL.SW.v1.0.G012607,
HL.SW.v1.0.G012639, HL.SW.v1.0.G012648, HL.SW.v1.0.G012663, HL.SW.v1.0.G012676, HL.SW.v1.0.G012718, HL.SW.v1.0.G012753, HL.SW.v1.0.G012784, HL.SW.v1.0.G012795, HL.SW.v1.0.G012846, HL.SW.v1.0.G012863, HL.SW.v1.0.G012905, HL.SW.v1.0.G012913, HL.SW.v1.0.G012964, HL.SW.v1.0.G012965, HL.SW.v1.0.G012980, HL.SW.v1.0.G013038, HL.SW.v1.0.G013052, HL.SW.v1.0.G013097, HL.SW.v1.0.G013113, HL.SW.v1.0.G013125, HL.SW.v1.0.G013126, HL.SW.v1.0.G013139, HL.SW.v1.0.G013205, HL.SW.v1.0.G013208, HL.SW.v1.0.G013212,
HL.SW.v1.0.G013214, HL.SW.v1.0.G013226, HL.SW.v1.0.G013242, HL.SW.v1.0.G013263, HL.SW.v1.0.G013284, HL.SW.v1.0.G013312, HL.SW.v1.0.G013408, HL.SW.v1.0.G013416, HL.SW.v1.0.G013420, HL.SW.v1.0.G013458, HL.SW.v1.0.G013481, HL.SW.v1.0.G013486, HL.SW.v1.0.G013489, HL.SW.v1.0.G013546, HL.SW.v1.0.G013561, HL.SW.v1.0.G013607, HL.SW.v1.0.G013616, HL.SW.v1.0.G013629, HL.SW.v1.0.G013630, HL.SW.v1.0.G013643, HL.SW.v1.0.G013648, HL.SW.v1.0.G013649, HL.SW.v1.0.G013652, HL.SW.v1.0.G013668, HL.SW.v1.0.G013723,
HL.SW.v1.0.G013755, HL.SW.v1.0.G013775, HL.SW.v1.0.G013783, HL.SW.v1.0.G013785, HL.SW.v1.0.G013788, HL.SW.v1.0.G013798, HL.SW.v1.0.G013827, HL.SW.v1.0.G013835, HL.SW.v1.0.G013876, HL.SW.v1.0.G013885, HL.SW.v1.0.G013892, HL.SW.v1.0.G013893, HL.SW.v1.0.G013908, HL.SW.v1.0.G013940, HL.SW.v1.0.G013941, HL.SW.v1.0.G013945, HL.SW.v1.0.G013946, HL.SW.v1.0.G013949, HL.SW.v1.0.G013971, HL.SW.v1.0.G013974, HL.SW.v1.0.G013976, HL.SW.v1.0.G013984, HL.SW.v1.0.G013998, HL.SW.v1.0.G014065, HL.SW.v1.0.G014140,
HL.SW.v1.0.G014168, HL.SW.v1.0.G014188, HL.SW.v1.0.G014191, HL.SW.v1.0.G014193, HL.SW.v1.0.G014196, HL.SW.v1.0.G014201, HL.SW.v1.0.G014202, HL.SW.v1.0.G014305, HL.SW.v1.0.G014323, HL.SW.v1.0.G014329, HL.SW.v1.0.G014367, HL.SW.v1.0.G014373, HL.SW.v1.0.G014375, HL.SW.v1.0.G014377, HL.SW.v1.0.G014387, HL.SW.v1.0.G014388, HL.SW.v1.0.G014411, HL.SW.v1.0.G014416, HL.SW.v1.0.G014422, HL.SW.v1.0.G014430, HL.SW.v1.0.G014450, HL.SW.v1.0.G014462, HL.SW.v1.0.G014465, HL.SW.v1.0.G014472, HL.SW.v1.0.G014473,
HL.SW.v1.0.G014484, HL.SW.v1.0.G014505, HL.SW.v1.0.G014517, HL.SW.v1.0.G014533, HL.SW.v1.0.G014574, HL.SW.v1.0.G014595, HL.SW.v1.0.G014636, HL.SW.v1.0.G014637, HL.SW.v1.0.G014711, HL.SW.v1.0.G014718, HL.SW.v1.0.G014720, HL.SW.v1.0.G014745, HL.SW.v1.0.G014754, HL.SW.v1.0.G014779, HL.SW.v1.0.G014810, HL.SW.v1.0.G014837, HL.SW.v1.0.G014844, HL.SW.v1.0.G014848, HL.SW.v1.0.G014864, HL.SW.v1.0.G014871, HL.SW.v1.0.G014898, HL.SW.v1.0.G014900, HL.SW.v1.0.G014908, HL.SW.v1.0.G014913, HL.SW.v1.0.G014923,
HL.SW.v1.0.G015003, HL.SW.v1.0.G015019, HL.SW.v1.0.G015043, HL.SW.v1.0.G015048, HL.SW.v1.0.G015065, HL.SW.v1.0.G015066, HL.SW.v1.0.G015071, HL.SW.v1.0.G015080, HL.SW.v1.0.G015126, HL.SW.v1.0.G015147, HL.SW.v1.0.G015153, HL.SW.v1.0.G015155, HL.SW.v1.0.G015162, HL.SW.v1.0.G015174, HL.SW.v1.0.G015175, HL.SW.v1.0.G015188, HL.SW.v1.0.G015256, HL.SW.v1.0.G015270, HL.SW.v1.0.G015272, HL.SW.v1.0.G015274, HL.SW.v1.0.G015275, HL.SW.v1.0.G015307, HL.SW.v1.0.G015330, HL.SW.v1.0.G015331, HL.SW.v1.0.G015337,
HL.SW.v1.0.G015339, HL.SW.v1.0.G015383, HL.SW.v1.0.G015408, HL.SW.v1.0.G015453, HL.SW.v1.0.G015468, HL.SW.v1.0.G015499, HL.SW.v1.0.G015545, HL.SW.v1.0.G015578, HL.SW.v1.0.G015581, HL.SW.v1.0.G015586, HL.SW.v1.0.G015616, HL.SW.v1.0.G015657, HL.SW.v1.0.G015676, HL.SW.v1.0.G015721, HL.SW.v1.0.G015741, HL.SW.v1.0.G015773, HL.SW.v1.0.G015783, HL.SW.v1.0.G015806, HL.SW.v1.0.G015827, HL.SW.v1.0.G015830, HL.SW.v1.0.G015843, HL.SW.v1.0.G015862, HL.SW.v1.0.G015905, HL.SW.v1.0.G015913, HL.SW.v1.0.G015975,
HL.SW.v1.0.G015983, HL.SW.v1.0.G015984, HL.SW.v1.0.G015985, HL.SW.v1.0.G016015, HL.SW.v1.0.G016063, HL.SW.v1.0.G016071, HL.SW.v1.0.G016079, HL.SW.v1.0.G016080, HL.SW.v1.0.G016132, HL.SW.v1.0.G016134, HL.SW.v1.0.G016149, HL.SW.v1.0.G016157, HL.SW.v1.0.G016162, HL.SW.v1.0.G016187, HL.SW.v1.0.G016317, HL.SW.v1.0.G016337, HL.SW.v1.0.G016349, HL.SW.v1.0.G016358, HL.SW.v1.0.G016360, HL.SW.v1.0.G016361, HL.SW.v1.0.G016362, HL.SW.v1.0.G016364, HL.SW.v1.0.G016427, HL.SW.v1.0.G016454, HL.SW.v1.0.G016519,
HL.SW.v1.0.G016545, HL.SW.v1.0.G016555, HL.SW.v1.0.G016595, HL.SW.v1.0.G016607, HL.SW.v1.0.G016615, HL.SW.v1.0.G016631, HL.SW.v1.0.G016639, HL.SW.v1.0.G016667, HL.SW.v1.0.G016677, HL.SW.v1.0.G016678, HL.SW.v1.0.G016695, HL.SW.v1.0.G016709, HL.SW.v1.0.G016713, HL.SW.v1.0.G016736, HL.SW.v1.0.G016748, HL.SW.v1.0.G016754, HL.SW.v1.0.G016763, HL.SW.v1.0.G016774, HL.SW.v1.0.G016876, HL.SW.v1.0.G016958, HL.SW.v1.0.G016981, HL.SW.v1.0.G017023, HL.SW.v1.0.G017035, HL.SW.v1.0.G017041, HL.SW.v1.0.G017054,
HL.SW.v1.0.G017078, HL.SW.v1.0.G017091, HL.SW.v1.0.G017195, HL.SW.v1.0.G017245, HL.SW.v1.0.G017254, HL.SW.v1.0.G017271, HL.SW.v1.0.G017303, HL.SW.v1.0.G017322, HL.SW.v1.0.G017335, HL.SW.v1.0.G017372, HL.SW.v1.0.G017405, HL.SW.v1.0.G017420, HL.SW.v1.0.G017427, HL.SW.v1.0.G017437, HL.SW.v1.0.G017538, HL.SW.v1.0.G017539, HL.SW.v1.0.G017556, HL.SW.v1.0.G017557, HL.SW.v1.0.G017558, HL.SW.v1.0.G017561, HL.SW.v1.0.G017593, HL.SW.v1.0.G017611, HL.SW.v1.0.G017667, HL.SW.v1.0.G017726, HL.SW.v1.0.G017747,
HL.SW.v1.0.G017768, HL.SW.v1.0.G017769, HL.SW.v1.0.G017816, HL.SW.v1.0.G017826, HL.SW.v1.0.G017834, HL.SW.v1.0.G017835, HL.SW.v1.0.G017838, HL.SW.v1.0.G017870, HL.SW.v1.0.G017929, HL.SW.v1.0.G017930, HL.SW.v1.0.G017978, HL.SW.v1.0.G017994, HL.SW.v1.0.G018019, HL.SW.v1.0.G018049, HL.SW.v1.0.G018051, HL.SW.v1.0.G018053, HL.SW.v1.0.G018055, HL.SW.v1.0.G018065, HL.SW.v1.0.G018073, HL.SW.v1.0.G018082, HL.SW.v1.0.G018094, HL.SW.v1.0.G018099, HL.SW.v1.0.G018100, HL.SW.v1.0.G018117, HL.SW.v1.0.G018161,
HL.SW.v1.0.G018220, HL.SW.v1.0.G018275, HL.SW.v1.0.G018285, HL.SW.v1.0.G018286, HL.SW.v1.0.G018289, HL.SW.v1.0.G018292, HL.SW.v1.0.G018297, HL.SW.v1.0.G018328, HL.SW.v1.0.G018356, HL.SW.v1.0.G018375, HL.SW.v1.0.G018379, HL.SW.v1.0.G018392, HL.SW.v1.0.G018406, HL.SW.v1.0.G018425, HL.SW.v1.0.G018433, HL.SW.v1.0.G018434, HL.SW.v1.0.G018459, HL.SW.v1.0.G018533, HL.SW.v1.0.G018598, HL.SW.v1.0.G018608, HL.SW.v1.0.G018618, HL.SW.v1.0.G018624, HL.SW.v1.0.G018630, HL.SW.v1.0.G018678, HL.SW.v1.0.G018691,
HL.SW.v1.0.G018712, HL.SW.v1.0.G018729, HL.SW.v1.0.G018806, HL.SW.v1.0.G018845, HL.SW.v1.0.G018878, HL.SW.v1.0.G018929, HL.SW.v1.0.G018967, HL.SW.v1.0.G018973, HL.SW.v1.0.G018979, HL.SW.v1.0.G018983, HL.SW.v1.0.G018997, HL.SW.v1.0.G019018, HL.SW.v1.0.G019034, HL.SW.v1.0.G019049, HL.SW.v1.0.G019102, HL.SW.v1.0.G019109, HL.SW.v1.0.G019111, HL.SW.v1.0.G019117, HL.SW.v1.0.G019119, HL.SW.v1.0.G019152, HL.SW.v1.0.G019153, HL.SW.v1.0.G019181, HL.SW.v1.0.G019186, HL.SW.v1.0.G019221, HL.SW.v1.0.G019226,
HL.SW.v1.0.G019234, HL.SW.v1.0.G019249, HL.SW.v1.0.G019252, HL.SW.v1.0.G019261, HL.SW.v1.0.G019268, HL.SW.v1.0.G019272, HL.SW.v1.0.G019299, HL.SW.v1.0.G019324, HL.SW.v1.0.G019414, HL.SW.v1.0.G019466, HL.SW.v1.0.G019490, HL.SW.v1.0.G019512, HL.SW.v1.0.G019526, HL.SW.v1.0.G019528, HL.SW.v1.0.G019574, HL.SW.v1.0.G019610, HL.SW.v1.0.G019612, HL.SW.v1.0.G019624, HL.SW.v1.0.G019625, HL.SW.v1.0.G019639, HL.SW.v1.0.G019749, HL.SW.v1.0.G019779, HL.SW.v1.0.G019781, HL.SW.v1.0.G019784, HL.SW.v1.0.G019841,
HL.SW.v1.0.G019848, HL.SW.v1.0.G019873, HL.SW.v1.0.G019928, HL.SW.v1.0.G019930, HL.SW.v1.0.G019984, HL.SW.v1.0.G019991, HL.SW.v1.0.G020000, HL.SW.v1.0.G020007, HL.SW.v1.0.G020028, HL.SW.v1.0.G020040, HL.SW.v1.0.G020043, HL.SW.v1.0.G020081, HL.SW.v1.0.G020095, HL.SW.v1.0.G020139, HL.SW.v1.0.G020197, HL.SW.v1.0.G020208, HL.SW.v1.0.G020215, HL.SW.v1.0.G020216, HL.SW.v1.0.G020223, HL.SW.v1.0.G020231, HL.SW.v1.0.G020237, HL.SW.v1.0.G020241, HL.SW.v1.0.G020267, HL.SW.v1.0.G020301, HL.SW.v1.0.G020312,
HL.SW.v1.0.G020319, HL.SW.v1.0.G020336, HL.SW.v1.0.G020354, HL.SW.v1.0.G020366, HL.SW.v1.0.G020401, HL.SW.v1.0.G020443, HL.SW.v1.0.G020496, HL.SW.v1.0.G020536, HL.SW.v1.0.G020537, HL.SW.v1.0.G020576, HL.SW.v1.0.G020579, HL.SW.v1.0.G020588, HL.SW.v1.0.G020657, HL.SW.v1.0.G020704, HL.SW.v1.0.G020716, HL.SW.v1.0.G020721, HL.SW.v1.0.G020739, HL.SW.v1.0.G020746, HL.SW.v1.0.G020758, HL.SW.v1.0.G020789, HL.SW.v1.0.G020790, HL.SW.v1.0.G020808, HL.SW.v1.0.G020812, HL.SW.v1.0.G020828, HL.SW.v1.0.G020832,
HL.SW.v1.0.G020844, HL.SW.v1.0.G020853, HL.SW.v1.0.G020950, HL.SW.v1.0.G020953, HL.SW.v1.0.G020963, HL.SW.v1.0.G020999, HL.SW.v1.0.G021017, HL.SW.v1.0.G021028, HL.SW.v1.0.G021034, HL.SW.v1.0.G021047, HL.SW.v1.0.G021052, HL.SW.v1.0.G021073, HL.SW.v1.0.G021079, HL.SW.v1.0.G021084, HL.SW.v1.0.G021108, HL.SW.v1.0.G021124, HL.SW.v1.0.G021134, HL.SW.v1.0.G021180, HL.SW.v1.0.G021191, HL.SW.v1.0.G021219, HL.SW.v1.0.G021307, HL.SW.v1.0.G021323, HL.SW.v1.0.G021327, HL.SW.v1.0.G021337, HL.SW.v1.0.G021341,
HL.SW.v1.0.G021386, HL.SW.v1.0.G021411, HL.SW.v1.0.G021461, HL.SW.v1.0.G021496, HL.SW.v1.0.G021544, HL.SW.v1.0.G021571, HL.SW.v1.0.G021580, HL.SW.v1.0.G021595, HL.SW.v1.0.G021696, HL.SW.v1.0.G021700, HL.SW.v1.0.G021713, HL.SW.v1.0.G021718, HL.SW.v1.0.G021754, HL.SW.v1.0.G021818, HL.SW.v1.0.G021839, HL.SW.v1.0.G021858, HL.SW.v1.0.G021924, HL.SW.v1.0.G021940, HL.SW.v1.0.G021983, HL.SW.v1.0.G022063, HL.SW.v1.0.G022075, HL.SW.v1.0.G022086, HL.SW.v1.0.G022128, HL.SW.v1.0.G022145, HL.SW.v1.0.G022150,
HL.SW.v1.0.G022161, HL.SW.v1.0.G022225, HL.SW.v1.0.G022265, HL.SW.v1.0.G022289, HL.SW.v1.0.G022294, HL.SW.v1.0.G022315, HL.SW.v1.0.G022340, HL.SW.v1.0.G022354, HL.SW.v1.0.G022378, HL.SW.v1.0.G022384, HL.SW.v1.0.G022405, HL.SW.v1.0.G022423, HL.SW.v1.0.G022425, HL.SW.v1.0.G022438, HL.SW.v1.0.G022475, HL.SW.v1.0.G022476, HL.SW.v1.0.G022477, HL.SW.v1.0.G022505, HL.SW.v1.0.G022523, HL.SW.v1.0.G022597, HL.SW.v1.0.G022611, HL.SW.v1.0.G022616, HL.SW.v1.0.G022624, HL.SW.v1.0.G022625, HL.SW.v1.0.G022657,
HL.SW.v1.0.G022712, HL.SW.v1.0.G022716, HL.SW.v1.0.G022723, HL.SW.v1.0.G022726, HL.SW.v1.0.G022739, HL.SW.v1.0.G022761, HL.SW.v1.0.G022781, HL.SW.v1.0.G022783, HL.SW.v1.0.G022791, HL.SW.v1.0.G022822, HL.SW.v1.0.G022840, HL.SW.v1.0.G022847, HL.SW.v1.0.G022891, HL.SW.v1.0.G022900, HL.SW.v1.0.G022953, HL.SW.v1.0.G022977, HL.SW.v1.0.G023035, HL.SW.v1.0.G023050, HL.SW.v1.0.G023058, HL.SW.v1.0.G023062, HL.SW.v1.0.G023068, HL.SW.v1.0.G023119, HL.SW.v1.0.G023120, HL.SW.v1.0.G023161, HL.SW.v1.0.G023172
